Cell wall organisation > hemicellulose > xyloglucan > modification and degradation > xyloglucan endotransglucosylase/hydrolase
Davidia involucrata, MapMan bin assignment (PLAZA 5.0)

Identifier: 21.2.1.2.6
Parent bin: Cell wall organisation > hemicellulose > xyloglucan > modification and degradation

Genes assigned to this bin (3):
- Dinv29367
- Dinv35797
- Dinv37324
